Urea degradation in Mycolicibacterium pulveris

Class: Nitrogen metabolism. Proteins placed by automatic annotation (unreviewed entries).

Sub-pathway: CO(2) and NH(3) from urea (urease route)
Step 1 of 1: urease (EC 3.5.1.5). Genes: ureB (MPUL_47560, A0A7I7UQC6), ureC (MPUL_47550, A0A7I7UQG0), ureA (MPUL_47570, A0A7I7USL4)
  urea + 2 H2O + H(+) = hydrogencarbonate + 2 NH4(+) [RHEA:20557]
